CDP-diacylglycerol biosynthesis in Sorghum bicolor

Class: Phospholipid metabolism. Proteins placed by automatic annotation (unreviewed entries).

Sub-pathway: CDP-diacylglycerol from sn-glycerol 3-phosphate
Step 2 of 3: 1-acylglycerol-3-phosphate O-acyltransferase (EC 2.3.1.51). Genes: SORBI_3003G317500 (C5XLQ2), SORBI_3005G197100 (C5Y6Y9), SORBI_3008G112100 (C5YP74), SORBI_3009G188900 (C5Z0G4)
  a 1-acyl-sn-glycero-3-phosphate + an acyl-CoA = a 1,2-diacyl-sn-glycero-3-phosphate + CoA [RHEA:19709]
Step 3 of 3: phosphatidate cytidylyltransferase (EC 2.7.7.41). Genes: SORBI_3002G167100 (C5X955), SORBI_3003G301900 (C5XKS6), SORBI_3003G073800 (A0A1B6Q1U5), SORBI_3004G025400 (A0A1Z5RKK4)
  a 1,2-diacyl-sn-glycero-3-phosphate + CTP + H(+) = a CDP-1,2-diacyl-sn-glycerol + diphosphate [RHEA:16229]

Not placed at a step:
Other members. Genes: SORBI_3001G283700 (C5WQN3), SORBI_3005G149300 (C5Y498)
